Organism: Zoysia pacifica
Source: PlantRegMap (part 8 of 15)

Genes with the motif in their promoter, continued:
Zpz_sc00916.1.g00040.1.sm.mk, Zpz_sc00916.1.g00080.1.sm.mk, Zpz_sc00916.1.g00120.1.am.mkhc, Zpz_sc00916.1.g00140.1.sm.mkhc, Zpz_sc00916.1.g00210.1.sm.mkhc, Zpz_sc00916.1.g00220.1.sm.mk, Zpz_sc00916.1.g00240.1.sm.mkhc, Zpz_sc00916.1.g00250.1.sm.mkhc, Zpz_sc00916.1.g00280.1.sm.mkhc, Zpz_sc00916.1.g00290.1.am.mk, Zpz_sc00917.1.g00080.1.am.mk, Zpz_sc00917.1.g00170.1.am.mk, Zpz_sc00917.1.g00180.1.es.mkhc, Zpz_sc00918.1.g00030.1.sm.mk, Zpz_sc00918.1.g00040.1.am.mk, Zpz_sc00918.1.g00050.1.am.mkhc, Zpz_sc00918.1.g00060.1.am.mk, Zpz_sc00918.1.g00090.1.am.mk, Zpz_sc00918.1.g00130.1.sm.mk, Zpz_sc00918.1.g00170.1.sm.mk, Zpz_sc00918.1.g00210.1.sm.mkhc, Zpz_sc00918.1.g00240.1.am.mk, Zpz_sc00918.1.g00250.1.sm.mk, Zpz_sc00918.1.g00270.1.sm.mkhc, Zpz_sc00919.1.g00010.1.am.mk,
Zpz_sc00919.1.g00040.1.am.mk, Zpz_sc00919.1.g00050.1.sm.mkhc, Zpz_sc00919.1.g00160.1.am.mk, Zpz_sc00919.1.g00170.1.am.mk, Zpz_sc00919.1.g00180.1.sm.mk, Zpz_sc00919.1.g00210.1.sm.mkhc, Zpz_sc00919.1.g00230.1.am.mkhc, Zpz_sc00919.1.g00290.1.am.mk, Zpz_sc00921.1.g00040.1.sm.mk, Zpz_sc00921.1.g00070.1.sm.mkhc, Zpz_sc00923.1.g00070.1.am.mk, Zpz_sc00923.1.g00100.1.am.mkhc, Zpz_sc00923.1.g00120.1.sm.mkhc, Zpz_sc00923.1.g00150.1.am.mkhc, Zpz_sc00923.1.g00160.1.am.mk, Zpz_sc00923.1.g00190.1.am.mk, Zpz_sc00923.1.g00360.1.sm.mkhc, Zpz_sc00924.1.g00070.1.am.mk, Zpz_sc00924.1.g00090.1.sm.mkhc, Zpz_sc00924.1.g00140.1.am.mk, Zpz_sc00924.1.g00150.1.sm.mkhc, Zpz_sc00924.1.g00160.1.sm.mkhc, Zpz_sc00925.1.g00030.1.am.mk, Zpz_sc00926.1.g00040.1.sm.mkhc, Zpz_sc00926.1.g00100.1.sm.mkhc,
Zpz_sc00926.1.g00130.1.am.mkhc, Zpz_sc00926.1.g00190.1.sm.mkhc, Zpz_sc00926.1.g00200.1.am.mk, Zpz_sc00926.1.g00230.1.sm.mkhc, Zpz_sc00926.1.g00240.1.am.mk, Zpz_sc00927.1.g00020.1.sm.mkhc, Zpz_sc00927.1.g00030.1.sm.mk, Zpz_sc00927.1.g00060.1.am.mk, Zpz_sc00927.1.g00070.1.am.mk, Zpz_sc00927.1.g00120.1.am.mk, Zpz_sc00927.1.g00230.1.am.mk, Zpz_sc00927.1.g00250.1.sm.mk, Zpz_sc00927.1.g00260.1.am.mkhc, Zpz_sc00928.1.g00040.1.sm.mkhc, Zpz_sc00928.1.g00060.1.am.mk, Zpz_sc00928.1.g00100.1.am.mkhc, Zpz_sc00928.1.g00200.1.am.mk, Zpz_sc00928.1.g00250.1.am.mk, Zpz_sc00928.1.g00270.1.am.mk, Zpz_sc00929.1.g00080.1.sm.mkhc, Zpz_sc00930.1.g00100.1.sm.mkhc, Zpz_sc00930.1.g00180.1.sm.mkhc, Zpz_sc00930.1.g00220.1.am.mk, Zpz_sc00931.1.g00010.1.am.mk, Zpz_sc00931.1.g00060.1.sm.mkhc,
Zpz_sc00931.1.g00100.1.sm.mkhc, Zpz_sc00931.1.g00120.1.am.mkhc, Zpz_sc00931.1.g00150.1.sm.mk, Zpz_sc00931.1.g00180.1.am.mk, Zpz_sc00931.1.g00250.1.am.mk, Zpz_sc00932.1.g00080.1.sm.mkhc, Zpz_sc00932.1.g00180.1.am.mk, Zpz_sc00932.1.g00220.1.am.mk, Zpz_sc00933.1.g00110.1.sm.mk, Zpz_sc00933.1.g00190.1.am.mk, Zpz_sc00933.1.g00230.1.am.mk, Zpz_sc00934.1.g00030.1.am.mk, Zpz_sc00934.1.g00140.1.sm.mkhc, Zpz_sc00934.1.g00240.1.am.mk, Zpz_sc00934.1.g00250.1.am.mk, Zpz_sc00934.1.g00260.1.sm.mkhc, Zpz_sc00935.1.g00010.1.am.mk, Zpz_sc00935.1.g00040.1.sm.mkhc, Zpz_sc00935.1.g00050.1.sm.mkhc, Zpz_sc00935.1.g00220.1.am.mk, Zpz_sc00935.1.g00260.1.am.mk, Zpz_sc00935.1.g00270.1.am.mk, Zpz_sc00936.1.g00030.1.sm.mkhc, Zpz_sc00937.1.g00020.1.sm.mk, Zpz_sc00937.1.g00170.1.sm.mk,
Zpz_sc00937.1.g00180.1.sm.mkhc, Zpz_sc00938.1.g00060.1.sm.mkhc, Zpz_sc00938.1.g00070.1.am.mkhc, Zpz_sc00938.1.g00130.1.sm.mkhc, Zpz_sc00938.1.g00160.1.sm.mkhc, Zpz_sc00938.1.g00170.1.am.mk, Zpz_sc00938.1.g00190.1.sm.mk, Zpz_sc00939.1.g00010.1.am.mk, Zpz_sc00939.1.g00040.1.am.mk, Zpz_sc00939.1.g00220.1.sm.mk, Zpz_sc00940.1.g00010.1.am.mk, Zpz_sc00940.1.g00020.1.sm.mkhc, Zpz_sc00940.1.g00050.1.sm.mkhc, Zpz_sc00940.1.g00090.1.sm.mkhc, Zpz_sc00940.1.g00100.1.sm.mkhc, Zpz_sc00940.1.g00110.1.sm.mk, Zpz_sc00940.1.g00120.1.sm.mkhc, Zpz_sc00940.1.g00140.1.am.mkhc, Zpz_sc00940.1.g00150.1.sm.mkhc, Zpz_sc00940.1.g00200.1.sm.mk, Zpz_sc00940.1.g00230.1.sm.mk, Zpz_sc00940.1.g00240.1.sm.mkhc, Zpz_sc00941.1.g00050.1.sm.mkhc, Zpz_sc00941.1.g00060.1.sm.mk, Zpz_sc00941.1.g00100.1.sm.mkhc,
Zpz_sc00942.1.g00010.1.am.mk, Zpz_sc00942.1.g00020.1.am.mk, Zpz_sc00942.1.g00030.1.am.mk, Zpz_sc00942.1.g00260.1.am.mk, Zpz_sc00942.1.g00270.1.am.mk, Zpz_sc00943.1.g00020.1.sm.mk, Zpz_sc00943.1.g00060.1.am.mk, Zpz_sc00943.1.g00130.1.am.mk, Zpz_sc00943.1.g00140.1.am.mkhc, Zpz_sc00944.1.g00030.1.am.mk, Zpz_sc00944.1.g00040.1.am.mk, Zpz_sc00944.1.g00050.1.sm.mk, Zpz_sc00945.1.g00120.1.sm.mkhc, Zpz_sc00945.1.g00140.1.sm.mk, Zpz_sc00945.1.g00150.1.sm.mk, Zpz_sc00945.1.g00160.1.sm.mkhc, Zpz_sc00945.1.g00170.1.am.mk, Zpz_sc00946.1.g00060.1.am.mk, Zpz_sc00946.1.g00090.1.sm.mkhc, Zpz_sc00946.1.g00100.1.am.mk, Zpz_sc00946.1.g00140.1.sm.mkhc, Zpz_sc00946.1.g00150.1.sm.mk, Zpz_sc00946.1.g00180.1.sm.mkhc, Zpz_sc00947.1.g00030.1.sm.mkhc, Zpz_sc00947.1.g00040.1.am.mk,
Zpz_sc00947.1.g00080.1.am.mk, Zpz_sc00947.1.g00100.1.am.mkhc, Zpz_sc00947.1.g00110.1.am.mk, Zpz_sc00947.1.g00120.1.am.mkhc, Zpz_sc00947.1.g00130.1.am.mk, Zpz_sc00947.1.g00140.1.am.mk, Zpz_sc00947.1.g00170.1.am.mk, Zpz_sc00947.1.g00180.1.sm.mkhc, Zpz_sc00947.1.g00220.1.am.mk, Zpz_sc00947.1.g00280.1.sm.mkhc, Zpz_sc00948.1.g00080.1.sm.mk, Zpz_sc00948.1.g00090.1.sm.mkhc, Zpz_sc00948.1.g00160.1.sm.mk, Zpz_sc00948.1.g00180.1.sm.mk, Zpz_sc00950.1.g00060.1.sm.mkhc, Zpz_sc00950.1.g00110.1.am.mk, Zpz_sc00950.1.g00120.1.am.mk, Zpz_sc00951.1.g00020.1.am.mkhc, Zpz_sc00951.1.g00040.1.sm.mk, Zpz_sc00951.1.g00050.1.sm.mkhc, Zpz_sc00951.1.g00080.1.sm.mk, Zpz_sc00951.1.g00090.1.sm.mkhc, Zpz_sc00952.1.g00010.1.sm.mkhc, Zpz_sc00952.1.g00030.1.sm.mkhc, Zpz_sc00952.1.g00090.1.am.mk,
Zpz_sc00952.1.g00110.1.am.mk, Zpz_sc00954.1.g00030.1.am.mk, Zpz_sc00954.1.g00110.1.sm.mkhc, Zpz_sc00954.1.g00130.1.sm.mkhc, Zpz_sc00954.1.g00150.1.sm.mkhc, Zpz_sc00954.1.g00210.1.sm.mk, Zpz_sc00954.1.g00220.1.sm.mkhc, Zpz_sc00955.1.g00070.1.am.mk, Zpz_sc00955.1.g00120.1.am.mk, Zpz_sc00955.1.g00240.1.sm.mk, Zpz_sc00956.1.g00100.1.sm.mkhc, Zpz_sc00957.1.g00070.1.sm.mk, Zpz_sc00957.1.g00120.1.sm.mkhc, Zpz_sc00957.1.g00130.1.sm.mkhc, Zpz_sc00957.1.g00170.1.sm.mk, Zpz_sc00957.1.g00240.1.sm.mkhc, Zpz_sc00957.1.g00280.1.sm.mk, Zpz_sc00959.1.g00010.1.am.mk, Zpz_sc00959.1.g00090.1.am.mk, Zpz_sc00960.1.g00090.1.sm.mk, Zpz_sc00960.1.g00130.1.sm.mk, Zpz_sc00960.1.g00140.1.sm.mk, Zpz_sc00961.1.g00090.1.am.mk, Zpz_sc00962.1.g00040.1.am.mk, Zpz_sc00962.1.g00210.1.am.mk,
Zpz_sc00964.1.g00060.1.am.mk, Zpz_sc00964.1.g00210.1.am.mk, Zpz_sc00964.1.g00220.1.am.mkhc, Zpz_sc00964.1.g00250.1.sm.mk, Zpz_sc00964.1.g00290.1.sm.mkhc, Zpz_sc00964.1.g00300.1.sm.mk, Zpz_sc00965.1.g00010.1.am.mk, Zpz_sc00965.1.g00020.1.sm.mkhc, Zpz_sc00965.1.g00030.1.sm.mkhc, Zpz_sc00965.1.g00060.1.am.mk, Zpz_sc00965.1.g00090.1.sm.mkhc, Zpz_sc00966.1.g00070.1.sm.mk, Zpz_sc00966.1.g00130.1.am.mkhc, Zpz_sc00966.1.g00140.1.am.mkhc, Zpz_sc00966.1.g00150.1.sm.mkhc, Zpz_sc00966.1.g00190.1.sm.mk, Zpz_sc00966.1.g00200.1.sm.mk, Zpz_sc00966.1.g00210.1.sm.mkhc, Zpz_sc00966.1.g00270.1.am.mk, Zpz_sc00966.1.g00280.1.sm.mkhc, Zpz_sc00967.1.g00020.1.am.mk, Zpz_sc00967.1.g00030.1.sm.mk, Zpz_sc00967.1.g00070.1.sm.mk, Zpz_sc00968.1.g00060.1.am.mk, Zpz_sc00970.1.g00080.1.sm.mkhc,
Zpz_sc00970.1.g00150.1.sm.mkhc, Zpz_sc00970.1.g00170.1.sm.mkhc, Zpz_sc00971.1.g00010.1.am.mk, Zpz_sc00972.1.g00030.1.am.mk, Zpz_sc00973.1.g00110.1.sm.mk, Zpz_sc00974.1.g00020.1.am.mk, Zpz_sc00974.1.g00050.1.am.mk, Zpz_sc00975.1.g00020.1.am.mk, Zpz_sc00975.1.g00060.1.sm.mkhc, Zpz_sc00975.1.g00070.1.am.mk, Zpz_sc00975.1.g00110.1.sm.mk, Zpz_sc00976.1.g00030.1.am.mk, Zpz_sc00977.1.g00020.1.am.mk, Zpz_sc00977.1.g00070.1.sm.mkhc, Zpz_sc00977.1.g00080.1.sm.mk, Zpz_sc00978.1.g00040.1.sm.mkhc, Zpz_sc00978.1.g00070.1.am.mkhc, Zpz_sc00978.1.g00080.1.sm.mk, Zpz_sc00978.1.g00100.1.am.mk, Zpz_sc00978.1.g00140.1.sm.mk, Zpz_sc00979.1.g00080.1.sm.mk, Zpz_sc00979.1.g00090.1.sm.mk, Zpz_sc00979.1.g00110.1.sm.mk, Zpz_sc00979.1.g00120.1.am.mk, Zpz_sc00979.1.g00140.1.am.mk,
Zpz_sc00979.1.g00150.1.am.mk, Zpz_sc00979.1.g00160.1.sm.mk, Zpz_sc00979.1.g00170.1.sm.mk, Zpz_sc00979.1.g00200.1.am.mk, Zpz_sc00980.1.g00100.1.am.mkhc, Zpz_sc00981.1.g00030.1.sm.mkhc, Zpz_sc00981.1.g00070.1.sm.mkhc, Zpz_sc00981.1.g00180.1.sm.mk, Zpz_sc00982.1.g00060.1.sm.mk, Zpz_sc00982.1.g00080.1.sm.mk, Zpz_sc00982.1.g00110.1.am.mk, Zpz_sc00982.1.g00130.1.am.mk, Zpz_sc00982.1.g00170.1.sm.mk, Zpz_sc00982.1.g00230.1.am.mk, Zpz_sc00982.1.g00270.1.sm.mk, Zpz_sc00983.1.g00010.1.am.mk, Zpz_sc00983.1.g00080.1.am.mkhc, Zpz_sc00983.1.g00130.1.am.mk, Zpz_sc00984.1.g00090.1.es.mkhc, Zpz_sc00984.1.g00130.1.am.mk, Zpz_sc00985.1.g00110.1.sm.mkhc, Zpz_sc00986.1.g00090.1.sm.mkhc, Zpz_sc00986.1.g00130.1.sm.mkhc, Zpz_sc00986.1.g00150.1.sm.mk, Zpz_sc00986.1.g00160.1.am.mk,
Zpz_sc00986.1.g00170.1.am.mk, Zpz_sc00986.1.g00180.1.sm.mkhc, Zpz_sc00986.1.g00200.1.sm.mk, Zpz_sc00986.1.g00210.1.sm.mkhc, Zpz_sc00986.1.g00240.1.sm.mkhc, Zpz_sc00986.1.g00260.1.am.mk, Zpz_sc00986.1.g00270.1.am.mk, Zpz_sc00987.1.g00020.1.sm.mkhc, Zpz_sc00987.1.g00110.1.sm.mk, Zpz_sc00988.1.g00010.1.am.mk, Zpz_sc00988.1.g00090.1.sm.mkhc, Zpz_sc00988.1.g00100.1.sm.mkhc, Zpz_sc00988.1.g00110.1.am.mk, Zpz_sc00989.1.g00010.1.am.mk, Zpz_sc00989.1.g00050.1.sm.mkhc, Zpz_sc00990.1.g00030.1.am.mk, Zpz_sc00990.1.g00060.1.am.mk, Zpz_sc00990.1.g00130.1.sm.mk, Zpz_sc00990.1.g00140.1.sm.mkhc, Zpz_sc00990.1.g00200.1.sm.mk, Zpz_sc00991.1.g00010.1.am.mk, Zpz_sc00991.1.g00110.1.am.mk, Zpz_sc00991.1.g00130.1.am.mk, Zpz_sc00991.1.g00140.1.sm.mkhc, Zpz_sc00992.1.g00030.1.am.mkhc,
Zpz_sc00992.1.g00040.1.sm.mkhc, Zpz_sc00992.1.g00060.1.sm.mkhc, Zpz_sc00992.1.g00170.1.am.mkhc, Zpz_sc00992.1.g00180.1.sm.mk, Zpz_sc00993.1.g00030.1.am.mk, Zpz_sc00993.1.g00060.1.sm.mkhc, Zpz_sc00993.1.g00090.1.sm.mk, Zpz_sc00994.1.g00030.1.sm.mk, Zpz_sc00994.1.g00100.1.sm.mk, Zpz_sc00994.1.g00110.1.am.mk, Zpz_sc00994.1.g00120.1.sm.mk, Zpz_sc00995.1.g00030.1.sm.mk, Zpz_sc00995.1.g00150.1.am.mk, Zpz_sc00995.1.g00170.1.am.mk, Zpz_sc00996.1.g00050.1.sm.mkhc, Zpz_sc00996.1.g00100.1.am.mkhc, Zpz_sc00996.1.g00110.1.sm.mkhc, Zpz_sc00996.1.g00160.1.sm.mk, Zpz_sc00997.1.g00030.1.sm.mkhc, Zpz_sc00998.1.g00090.1.sm.mkhc, Zpz_sc00998.1.g00100.1.sm.mk, Zpz_sc00998.1.g00210.1.am.mk, Zpz_sc00998.1.g00230.1.am.mk, Zpz_sc00998.1.g00280.1.am.mk, Zpz_sc00998.1.g00290.1.sm.mkhc,
Zpz_sc00999.1.g00060.1.am.mk, Zpz_sc00999.1.g00110.1.sm.mkhc, Zpz_sc00999.1.g00230.1.sm.mk, Zpz_sc00999.1.g00310.1.am.mk, Zpz_sc01000.1.g00010.1.am.mk, Zpz_sc01002.1.g00120.1.sm.mkhc, Zpz_sc01003.1.g00040.1.am.mk, Zpz_sc01003.1.g00090.1.sm.mk, Zpz_sc01003.1.g00120.1.am.mk, Zpz_sc01003.1.g00130.1.am.mk, Zpz_sc01003.1.g00290.1.sm.mkhc, Zpz_sc01005.1.g00020.1.sm.mkhc, Zpz_sc01005.1.g00080.1.sm.mkhc, Zpz_sc01005.1.g00130.1.am.mk, Zpz_sc01005.1.g00140.1.sm.mk, Zpz_sc01005.1.g00200.1.sm.mkhc, Zpz_sc01006.1.g00100.1.sm.mkhc, Zpz_sc01006.1.g00150.1.sm.mk, Zpz_sc01007.1.g00010.1.am.mk, Zpz_sc01007.1.g00050.1.sm.mkhc, Zpz_sc01008.1.g00050.1.am.mk, Zpz_sc01008.1.g00090.1.sm.mk, Zpz_sc01008.1.g00120.1.am.mk, Zpz_sc01008.1.g00230.1.sm.mkhc, Zpz_sc01009.1.g00020.1.am.mk,
Zpz_sc01009.1.g00030.1.am.mk, Zpz_sc01010.1.g00040.1.am.mkhc, Zpz_sc01010.1.g00130.1.am.mk, Zpz_sc01011.1.g00030.1.am.mk, Zpz_sc01011.1.g00040.1.am.mk, Zpz_sc01011.1.g00050.1.am.mk, Zpz_sc01011.1.g00060.1.am.mk, Zpz_sc01011.1.g00100.1.sm.mk, Zpz_sc01011.1.g00160.1.sm.mkhc, Zpz_sc01012.1.g00110.1.sm.mk, Zpz_sc01012.1.g00130.1.am.mk, Zpz_sc01012.1.g00140.1.am.mk, Zpz_sc01012.1.g00150.1.am.mk, Zpz_sc01013.1.g00090.1.am.mk, Zpz_sc01013.1.g00110.1.sm.mk, Zpz_sc01013.1.g00120.1.sm.mkhc, Zpz_sc01013.1.g00170.1.sm.mk, Zpz_sc01014.1.g00030.1.am.mk, Zpz_sc01014.1.g00050.1.sm.mkhc, Zpz_sc01015.1.g00080.1.am.mk, Zpz_sc01015.1.g00120.1.sm.mk, Zpz_sc01017.1.g00060.1.sm.mkhc, Zpz_sc01017.1.g00070.1.sm.mk, Zpz_sc01017.1.g00100.1.sm.mkhc, Zpz_sc01017.1.g00140.1.sm.mkhc,
Zpz_sc01017.1.g00170.1.sm.mkhc, Zpz_sc01017.1.g00210.1.sm.mk, Zpz_sc01019.1.g00040.1.sm.mkhc, Zpz_sc01019.1.g00070.1.am.mk, Zpz_sc01019.1.g00130.1.sm.mkhc, Zpz_sc01020.1.g00060.1.sm.mkhc, Zpz_sc01020.1.g00080.1.am.mk, Zpz_sc01020.1.g00090.1.am.mk, Zpz_sc01020.1.g00160.1.am.mk, Zpz_sc01021.1.g00010.1.am.mkhc, Zpz_sc01021.1.g00020.1.am.mk, Zpz_sc01021.1.g00100.1.sm.mkhc, Zpz_sc01021.1.g00110.1.am.mk, Zpz_sc01021.1.g00150.1.am.mk, Zpz_sc01021.1.g00160.1.am.mk, Zpz_sc01022.1.g00070.1.am.mk, Zpz_sc01022.1.g00150.1.am.mk, Zpz_sc01022.1.g00170.1.sm.mkhc, Zpz_sc01023.1.g00010.1.sm.mkhc, Zpz_sc01023.1.g00030.1.sm.mkhc, Zpz_sc01023.1.g00050.1.sm.mkhc, Zpz_sc01023.1.g00060.1.am.mk, Zpz_sc01023.1.g00140.1.am.mk, Zpz_sc01025.1.g00020.1.am.mk, Zpz_sc01025.1.g00050.1.sm.mkhc,
Zpz_sc01025.1.g00150.1.sm.mk, Zpz_sc01025.1.g00160.1.sm.mk, Zpz_sc01025.1.g00190.1.sm.mkhc, Zpz_sc01025.1.g00210.1.am.mk, Zpz_sc01026.1.g00070.1.sm.mkhc, Zpz_sc01026.1.g00080.1.am.mk, Zpz_sc01026.1.g00100.1.sm.mkhc, Zpz_sc01026.1.g00220.1.sm.mkhc, Zpz_sc01027.1.g00060.1.am.mk, Zpz_sc01027.1.g00130.1.sm.mkhc, Zpz_sc01027.1.g00210.1.am.mk, Zpz_sc01027.1.g00230.1.sm.mkhc, Zpz_sc01028.1.g00020.1.sm.mkhc, Zpz_sc01028.1.g00060.1.am.mkhc, Zpz_sc01028.1.g00100.1.sm.mkhc, Zpz_sc01028.1.g00110.1.sm.mkhc, Zpz_sc01028.1.g00170.1.am.mkhc, Zpz_sc01029.1.g00050.1.sm.mk, Zpz_sc01029.1.g00140.1.sm.mkhc, Zpz_sc01032.1.g00020.1.am.mk, Zpz_sc01032.1.g00030.1.am.mkhc, Zpz_sc01032.1.g00070.1.sm.mk, Zpz_sc01032.1.g00110.1.sm.mkhc, Zpz_sc01032.1.g00120.1.am.mk, Zpz_sc01032.1.g00190.1.am.mk,
Zpz_sc01032.1.g00240.1.sm.mkhc, Zpz_sc01032.1.g00270.1.am.mk, Zpz_sc01033.1.g00010.1.am.mk, Zpz_sc01033.1.g00030.1.sm.mk, Zpz_sc01033.1.g00040.1.am.mkhc, Zpz_sc01033.1.g00170.1.am.mk, Zpz_sc01033.1.g00200.1.am.mk, Zpz_sc01034.1.g00080.1.am.mk, Zpz_sc01034.1.g00110.1.sm.mkhc, Zpz_sc01034.1.g00150.1.sm.mkhc, Zpz_sc01034.1.g00170.1.am.mk, Zpz_sc01035.1.g00030.1.am.mk, Zpz_sc01035.1.g00060.1.sm.mk, Zpz_sc01036.1.g00010.1.sm.mk, Zpz_sc01036.1.g00030.1.sm.mk, Zpz_sc01036.1.g00060.1.am.mkhc, Zpz_sc01038.1.g00120.1.am.mkhc, Zpz_sc01038.1.g00130.1.sm.mkhc, Zpz_sc01038.1.g00150.1.sm.mk, Zpz_sc01039.1.g00010.1.am.mk, Zpz_sc01039.1.g00070.1.sm.mkhc, Zpz_sc01039.1.g00170.1.sm.mk, Zpz_sc01039.1.g00210.1.sm.mk, Zpz_sc01041.1.g00060.1.sm.mkhc, Zpz_sc01041.1.g00080.1.sm.mk,
Zpz_sc01041.1.g00140.1.sm.mk, Zpz_sc01041.1.g00170.1.am.mk, Zpz_sc01041.1.g00190.1.am.mk, Zpz_sc01041.1.g00200.1.am.mk, Zpz_sc01042.1.g00050.1.sm.mk, Zpz_sc01042.1.g00070.1.sm.mk, Zpz_sc01042.1.g00080.1.sm.mk, Zpz_sc01042.1.g00120.1.sm.mk, Zpz_sc01042.1.g00140.1.am.mk, Zpz_sc01042.1.g00170.1.sm.mkhc, Zpz_sc01042.1.g00180.1.am.mk, Zpz_sc01042.1.g00260.1.sm.mk, Zpz_sc01042.1.g00270.1.am.mk, Zpz_sc01043.1.g00010.1.am.mk, Zpz_sc01043.1.g00020.1.sm.mk, Zpz_sc01043.1.g00030.1.am.mk, Zpz_sc01043.1.g00080.1.sm.mkhc, Zpz_sc01043.1.g00100.1.sm.mk, Zpz_sc01045.1.g00020.1.sm.mkhc, Zpz_sc01045.1.g00040.1.am.mk, Zpz_sc01045.1.g00090.1.sm.mkhc, Zpz_sc01045.1.g00170.1.am.mk, Zpz_sc01045.1.g00240.1.am.mkhc, Zpz_sc01045.1.g00260.1.am.mk, Zpz_sc01045.1.g00290.1.sm.mk,
Zpz_sc01045.1.g00310.1.sm.mkhc, Zpz_sc01046.1.g00050.1.am.mk, Zpz_sc01046.1.g00060.1.sm.mkhc, Zpz_sc01046.1.g00070.1.am.mk, Zpz_sc01046.1.g00120.1.sm.mkhc, Zpz_sc01047.1.g00010.1.sm.mkhc, Zpz_sc01047.1.g00020.1.sm.mk, Zpz_sc01047.1.g00030.1.am.mk, Zpz_sc01047.1.g00060.1.sm.mkhc, Zpz_sc01047.1.g00070.1.am.mkhc, Zpz_sc01047.1.g00130.1.sm.mkhc, Zpz_sc01047.1.g00180.1.am.mk, Zpz_sc01047.1.g00210.1.sm.mk, Zpz_sc01047.1.g00220.1.sm.mk, Zpz_sc01047.1.g00230.1.am.mk, Zpz_sc01047.1.g00240.1.am.mk, Zpz_sc01049.1.g00010.1.sm.mk, Zpz_sc01049.1.g00050.1.am.mk, Zpz_sc01049.1.g00100.1.am.mk, Zpz_sc01050.1.g00020.1.sm.mk, Zpz_sc01050.1.g00030.1.am.mkhc, Zpz_sc01050.1.g00040.1.sm.mk, Zpz_sc01051.1.g00040.1.sm.mk, Zpz_sc01051.1.g00090.1.sm.mk, Zpz_sc01051.1.g00110.1.am.mk,
Zpz_sc01051.1.g00140.1.sm.mkhc, Zpz_sc01052.1.g00030.1.am.mk, Zpz_sc01054.1.g00010.1.am.mk, Zpz_sc01054.1.g00100.1.am.mk, Zpz_sc01055.1.g00070.1.am.mk, Zpz_sc01055.1.g00090.1.sm.mkhc, Zpz_sc01055.1.g00130.1.sm.mk, Zpz_sc01055.1.g00140.1.sm.mkhc, Zpz_sc01055.1.g00160.1.am.mk, Zpz_sc01055.1.g00200.1.sm.mkhc, Zpz_sc01055.1.g00250.1.am.mk, Zpz_sc01055.1.g00260.1.am.mk, Zpz_sc01056.1.g00010.1.am.mk, Zpz_sc01056.1.g00050.1.sm.mkhc, Zpz_sc01056.1.g00080.1.am.mkhc, Zpz_sc01056.1.g00090.1.am.mk, Zpz_sc01056.1.g00120.1.am.mkhc, Zpz_sc01056.1.g00160.1.sm.mkhc, Zpz_sc01056.1.g00180.1.sm.mkhc, Zpz_sc01056.1.g00190.1.sm.mk, Zpz_sc01057.1.g00150.1.sm.mk, Zpz_sc01058.1.g00050.1.am.mk, Zpz_sc01058.1.g00140.1.sm.mkhc, Zpz_sc01058.1.g00180.1.am.mk, Zpz_sc01059.1.g00150.1.am.mk,
Zpz_sc01060.1.g00030.1.sm.mkhc, Zpz_sc01060.1.g00040.1.sm.mkhc, Zpz_sc01060.1.g00050.1.sm.mk, Zpz_sc01060.1.g00060.1.sm.mkhc, Zpz_sc01062.1.g00050.1.sm.mkhc, Zpz_sc01064.1.g00040.1.am.mk, Zpz_sc01064.1.g00050.1.sm.mkhc, Zpz_sc01064.1.g00090.1.sm.mk, Zpz_sc01064.1.g00100.1.sm.mkhc, Zpz_sc01064.1.g00180.1.sm.mk, Zpz_sc01064.1.g00190.1.am.mk, Zpz_sc01064.1.g00220.1.sm.mk, Zpz_sc01065.1.g00030.1.am.mk, Zpz_sc01065.1.g00040.1.am.mk, Zpz_sc01066.1.g00020.1.am.mk, Zpz_sc01066.1.g00030.1.sm.mkhc, Zpz_sc01066.1.g00090.1.sm.mk, Zpz_sc01066.1.g00280.1.am.mk, Zpz_sc01067.1.g00030.1.sm.mkhc, Zpz_sc01067.1.g00050.1.am.mkhc, Zpz_sc01067.1.g00090.1.es.mkhc, Zpz_sc01067.1.g00120.1.sm.mk, Zpz_sc01067.1.g00190.1.am.mk, Zpz_sc01067.1.g00200.1.am.mk, Zpz_sc01067.1.g00220.1.sm.mkhc,
Zpz_sc01067.1.g00240.1.am.mk, Zpz_sc01067.1.g00270.1.am.mk, Zpz_sc01067.1.g00280.1.am.mk, Zpz_sc01068.1.g00040.1.am.mk, Zpz_sc01068.1.g00060.1.sm.mkhc, Zpz_sc01068.1.g00130.1.am.mk, Zpz_sc01068.1.g00140.1.sm.mkhc, Zpz_sc01068.1.g00150.1.sm.mk, Zpz_sc01069.1.g00010.1.sm.mkhc, Zpz_sc01069.1.g00100.1.am.mk, Zpz_sc01069.1.g00130.1.am.mk, Zpz_sc01070.1.g00010.1.sm.mk, Zpz_sc01070.1.g00120.1.sm.mk, Zpz_sc01070.1.g00130.1.am.mk, Zpz_sc01070.1.g00140.1.sm.mk, Zpz_sc01070.1.g00150.1.sm.mkhc, Zpz_sc01070.1.g00230.1.am.mk, Zpz_sc01071.1.g00060.1.sm.mk, Zpz_sc01071.1.g00070.1.am.mk, Zpz_sc01071.1.g00110.1.am.mk, Zpz_sc01071.1.g00120.1.sm.mkhc, Zpz_sc01071.1.g00150.1.am.mk, Zpz_sc01072.1.g00020.1.am.mk, Zpz_sc01072.1.g00030.1.sm.mk, Zpz_sc01072.1.g00040.1.am.mk,
Zpz_sc01072.1.g00060.1.sm.mkhc, Zpz_sc01072.1.g00140.1.sm.mk, Zpz_sc01072.1.g00150.1.sm.mk, Zpz_sc01072.1.g00200.1.am.mk, Zpz_sc01072.1.g00220.1.sm.mk, Zpz_sc01073.1.g00010.1.am.mk, Zpz_sc01073.1.g00030.1.sm.mk, Zpz_sc01073.1.g00130.1.sm.mk, Zpz_sc01073.1.g00150.1.am.mk, Zpz_sc01074.1.g00060.1.sm.mkhc, Zpz_sc01074.1.g00070.1.sm.mkhc, Zpz_sc01074.1.g00150.1.sm.mkhc, Zpz_sc01074.1.g00180.1.am.mk, Zpz_sc01074.1.g00210.1.am.mk, Zpz_sc01074.1.g00230.1.am.mk, Zpz_sc01074.1.g00250.1.am.mk, Zpz_sc01075.1.g00050.1.sm.mkhc, Zpz_sc01076.1.g00060.1.sm.mk, Zpz_sc01076.1.g00080.1.sm.mk, Zpz_sc01077.1.g00050.1.sm.mkhc, Zpz_sc01077.1.g00060.1.sm.mkhc, Zpz_sc01077.1.g00070.1.sm.mkhc, Zpz_sc01078.1.g00050.1.am.mk, Zpz_sc01078.1.g00070.1.sm.mkhc, Zpz_sc01078.1.g00130.1.sm.mk,
Zpz_sc01078.1.g00260.1.am.mk, Zpz_sc01078.1.g00270.1.am.mk, Zpz_sc01078.1.g00290.1.am.mk, Zpz_sc01078.1.g00300.1.sm.mk, Zpz_sc01079.1.g00020.1.am.mkhc, Zpz_sc01080.1.g00080.1.sm.mkhc, Zpz_sc01080.1.g00240.1.am.mkhc, Zpz_sc01080.1.g00250.1.am.mk, Zpz_sc01081.1.g00110.1.am.mk, Zpz_sc01081.1.g00130.1.am.mk, Zpz_sc01081.1.g00140.1.am.mkhc, Zpz_sc01081.1.g00190.1.sm.mk, Zpz_sc01081.1.g00200.1.am.mk, Zpz_sc01082.1.g00110.1.am.mk, Zpz_sc01083.1.g00100.1.sm.mkhc, Zpz_sc01083.1.g00150.1.am.mk, Zpz_sc01084.1.g00070.1.am.mk, Zpz_sc01084.1.g00100.1.sm.mkhc, Zpz_sc01084.1.g00120.1.sm.mkhc, Zpz_sc01084.1.g00160.1.am.mk, Zpz_sc01085.1.g00010.1.am.mk, Zpz_sc01085.1.g00070.1.am.mk, Zpz_sc01085.1.g00140.1.am.mk, Zpz_sc01085.1.g00180.1.sm.mkhc, Zpz_sc01086.1.g00040.1.sm.mkhc,
Zpz_sc01086.1.g00050.1.sm.mkhc, Zpz_sc01086.1.g00060.1.sm.mk, Zpz_sc01086.1.g00090.1.sm.mk, Zpz_sc01086.1.g00100.1.sm.mkhc, Zpz_sc01086.1.g00170.1.am.mkhc, Zpz_sc01087.1.g00060.1.sm.mk, Zpz_sc01087.1.g00070.1.es.mkhc, Zpz_sc01087.1.g00090.1.am.mk, Zpz_sc01087.1.g00120.1.sm.mkhc, Zpz_sc01087.1.g00130.1.am.mk, Zpz_sc01087.1.g00140.1.sm.mk, Zpz_sc01087.1.g00150.1.sm.mk, Zpz_sc01087.1.g00160.1.sm.mk, Zpz_sc01087.1.g00210.1.sm.mkhc, Zpz_sc01087.1.g00240.1.sm.mkhc, Zpz_sc01088.1.g00110.1.sm.mkhc, Zpz_sc01088.1.g00170.1.am.mk, Zpz_sc01088.1.g00210.1.sm.mkhc, Zpz_sc01089.1.g00010.1.am.mk, Zpz_sc01089.1.g00020.1.am.mk, Zpz_sc01089.1.g00170.1.sm.mk, Zpz_sc01089.1.g00190.1.sm.mk, Zpz_sc01090.1.g00130.1.sm.mkhc, Zpz_sc01092.1.g00020.1.am.mk, Zpz_sc01092.1.g00100.1.sm.mk,
Zpz_sc01092.1.g00150.1.sm.mkhc, Zpz_sc01092.1.g00170.1.am.mk, Zpz_sc01092.1.g00210.1.am.mkhc, Zpz_sc01093.1.g00100.1.sm.mkhc, Zpz_sc01093.1.g00120.1.sm.mkhc, Zpz_sc01093.1.g00150.1.am.mk, Zpz_sc01093.1.g00190.1.sm.mkhc, Zpz_sc01094.1.g00090.1.am.mk, Zpz_sc01094.1.g00110.1.sm.mk, Zpz_sc01095.1.g00070.1.sm.mkhc, Zpz_sc01095.1.g00160.1.am.mk, Zpz_sc01095.1.g00180.1.am.mk, Zpz_sc01095.1.g00190.1.am.mk, Zpz_sc01095.1.g00200.1.am.mkhc, Zpz_sc01095.1.g00210.1.sm.mkhc, Zpz_sc01096.1.g00090.1.sm.mk, Zpz_sc01096.1.g00150.1.sm.mkhc, Zpz_sc01096.1.g00160.1.sm.mkhc, Zpz_sc01096.1.g00190.1.sm.mk, Zpz_sc01096.1.g00200.1.sm.mk, Zpz_sc01097.1.g00020.1.am.mk, Zpz_sc01098.1.g00040.1.sm.mkhc, Zpz_sc01098.1.g00110.1.sm.mk, Zpz_sc01098.1.g00120.1.sm.mk, Zpz_sc01098.1.g00190.1.am.mk,
Zpz_sc01098.1.g00200.1.sm.mk, Zpz_sc01099.1.g00070.1.sm.mkhc, Zpz_sc01101.1.g00050.1.am.mk, Zpz_sc01101.1.g00060.1.sm.mkhc, Zpz_sc01101.1.g00090.1.sm.mk, Zpz_sc01101.1.g00130.1.sm.mkhc, Zpz_sc01101.1.g00150.1.sm.mk, Zpz_sc01101.1.g00200.1.sm.mk, Zpz_sc01101.1.g00210.1.sm.mkhc, Zpz_sc01101.1.g00220.1.sm.mk, Zpz_sc01101.1.g00230.1.sm.mk, Zpz_sc01101.1.g00250.1.am.mk, Zpz_sc01103.1.g00060.1.sm.mkhc, Zpz_sc01103.1.g00100.1.sm.mk, Zpz_sc01103.1.g00160.1.am.mk, Zpz_sc01103.1.g00220.1.sm.mkhc, Zpz_sc01103.1.g00230.1.sm.mkhc, Zpz_sc01104.1.g00010.1.am.mk, Zpz_sc01104.1.g00030.1.am.mk, Zpz_sc01104.1.g00070.1.sm.mkhc, Zpz_sc01104.1.g00140.1.sm.mk, Zpz_sc01104.1.g00180.1.sm.mkhc, Zpz_sc01105.1.g00080.1.sm.mkhc, Zpz_sc01105.1.g00090.1.sm.mk, Zpz_sc01105.1.g00100.1.sm.mk,
Zpz_sc01105.1.g00150.1.sm.mk, Zpz_sc01105.1.g00200.1.am.mk, Zpz_sc01106.1.g00040.1.am.mk, Zpz_sc01106.1.g00140.1.sm.mk, Zpz_sc01107.1.g00040.1.sm.mkhc, Zpz_sc01107.1.g00050.1.sm.mk, Zpz_sc01107.1.g00100.1.sm.mk, Zpz_sc01107.1.g00200.1.am.mk, Zpz_sc01107.1.g00210.1.sm.mk, Zpz_sc01107.1.g00230.1.sm.mk, Zpz_sc01108.1.g00060.1.am.mk, Zpz_sc01108.1.g00180.1.sm.mk, Zpz_sc01109.1.g00110.1.sm.mkhc, Zpz_sc01109.1.g00140.1.am.mkhc, Zpz_sc01109.1.g00150.1.am.mk, Zpz_sc01109.1.g00180.1.am.mk, Zpz_sc01110.1.g00100.1.am.mkhc, Zpz_sc01110.1.g00110.1.sm.mkhc, Zpz_sc01111.1.g00030.1.am.mk, Zpz_sc01111.1.g00050.1.am.mkhc, Zpz_sc01111.1.g00090.1.am.mk, Zpz_sc01111.1.g00100.1.am.mk, Zpz_sc01111.1.g00110.1.am.mk, Zpz_sc01111.1.g00120.1.am.mk, Zpz_sc01112.1.g00090.1.sm.mkhc,
Zpz_sc01112.1.g00110.1.sm.mkhc, Zpz_sc01112.1.g00180.1.sm.mk, Zpz_sc01112.1.g00220.1.sm.mk, Zpz_sc01112.1.g00270.1.am.mk, Zpz_sc01113.1.g00040.1.am.mk, Zpz_sc01113.1.g00050.1.sm.mkhc, Zpz_sc01113.1.g00060.1.am.mk, Zpz_sc01114.1.g00070.1.am.mkhc, Zpz_sc01114.1.g00100.1.am.mkhc, Zpz_sc01115.1.g00050.1.sm.mk, Zpz_sc01115.1.g00100.1.sm.mk, Zpz_sc01115.1.g00190.1.sm.mkhc, Zpz_sc01115.1.g00220.1.sm.mk, Zpz_sc01115.1.g00240.1.am.mk, Zpz_sc01115.1.g00250.1.sm.mkhc, Zpz_sc01116.1.g00040.1.am.mk, Zpz_sc01116.1.g00050.1.am.mk, Zpz_sc01116.1.g00070.1.sm.mk, Zpz_sc01118.1.g00030.1.am.mk, Zpz_sc01118.1.g00060.1.sm.mkhc, Zpz_sc01118.1.g00140.1.sm.mk, Zpz_sc01119.1.g00010.1.sm.mk, Zpz_sc01119.1.g00030.1.sm.mkhc, Zpz_sc01119.1.g00130.1.sm.mk, Zpz_sc01119.1.g00140.1.sm.mk,
Zpz_sc01120.1.g00040.1.sm.mkhc, Zpz_sc01121.1.g00040.1.am.mk, Zpz_sc01121.1.g00060.1.am.mk, Zpz_sc01121.1.g00100.1.sm.mkhc, Zpz_sc01121.1.g00170.1.am.mk, Zpz_sc01121.1.g00180.1.am.mk, Zpz_sc01121.1.g00190.1.am.mk, Zpz_sc01121.1.g00200.1.am.mk, Zpz_sc01122.1.g00090.1.am.mk, Zpz_sc01122.1.g00110.1.sm.mkhc, Zpz_sc01122.1.g00130.1.am.mk, Zpz_sc01122.1.g00210.1.am.mk, Zpz_sc01123.1.g00020.1.am.mk, Zpz_sc01123.1.g00030.1.sm.mk, Zpz_sc01124.1.g00010.1.sm.mk, Zpz_sc01124.1.g00020.1.sm.mkhc, Zpz_sc01124.1.g00080.1.sm.mkhc, Zpz_sc01124.1.g00120.1.sm.mkhc, Zpz_sc01125.1.g00020.1.am.mk, Zpz_sc01125.1.g00040.1.sm.mk, Zpz_sc01125.1.g00080.1.sm.mkhc, Zpz_sc01125.1.g00090.1.am.mk, Zpz_sc01125.1.g00110.1.sm.mkhc, Zpz_sc01126.1.g00150.1.am.mk, Zpz_sc01127.1.g00010.1.sm.mkhc,
Zpz_sc01128.1.g00050.1.sm.mkhc, Zpz_sc01128.1.g00090.1.sm.mkhc, Zpz_sc01128.1.g00190.1.sm.mkhc, Zpz_sc01128.1.g00200.1.am.mk, Zpz_sc01128.1.g00240.1.am.mk, Zpz_sc01128.1.g00270.1.sm.mkhc, Zpz_sc01129.1.g00050.1.sm.mk, Zpz_sc01129.1.g00060.1.sm.mk, Zpz_sc01129.1.g00070.1.sm.mk, Zpz_sc01129.1.g00100.1.am.mk, Zpz_sc01129.1.g00140.1.am.mk, Zpz_sc01129.1.g00160.1.am.mk, Zpz_sc01130.1.g00040.1.sm.mk, Zpz_sc01131.1.g00040.1.am.mk, Zpz_sc01131.1.g00050.1.am.mk, Zpz_sc01131.1.g00090.1.am.mk, Zpz_sc01132.1.g00050.1.sm.mk, Zpz_sc01132.1.g00070.1.am.mkhc, Zpz_sc01132.1.g00130.1.sm.mkhc, Zpz_sc01132.1.g00140.1.am.mk, Zpz_sc01132.1.g00160.1.am.mk, Zpz_sc01132.1.g00220.1.sm.mkhc, Zpz_sc01133.1.g00010.1.am.mkhc, Zpz_sc01133.1.g00030.1.sm.mk, Zpz_sc01133.1.g00050.1.am.mk,
Zpz_sc01133.1.g00070.1.am.mkhc, Zpz_sc01134.1.g00010.1.am.mk, Zpz_sc01134.1.g00020.1.am.mkhc, Zpz_sc01134.1.g00080.1.am.mk, Zpz_sc01134.1.g00090.1.am.mk, Zpz_sc01134.1.g00120.1.sm.mkhc, Zpz_sc01134.1.g00190.1.sm.mk, Zpz_sc01134.1.g00220.1.sm.mk, Zpz_sc01135.1.g00010.1.sm.mkhc, Zpz_sc01135.1.g00080.1.am.mk, Zpz_sc01135.1.g00100.1.am.mk, Zpz_sc01135.1.g00140.1.sm.mk, Zpz_sc01136.1.g00010.1.sm.mkhc, Zpz_sc01137.1.g00050.1.am.mk, Zpz_sc01138.1.g00010.1.sm.mkhc, Zpz_sc01138.1.g00110.1.am.mk, Zpz_sc01139.1.g00060.1.am.mk, Zpz_sc01139.1.g00070.1.am.mk, Zpz_sc01140.1.g00020.1.sm.mk, Zpz_sc01140.1.g00070.1.sm.mkhc, Zpz_sc01140.1.g00110.1.sm.mkhc, Zpz_sc01140.1.g00130.1.sm.mkhc, Zpz_sc01140.1.g00180.1.sm.mk, Zpz_sc01141.1.g00030.1.sm.mkhc, Zpz_sc01141.1.g00070.1.sm.mkhc,
Zpz_sc01141.1.g00090.1.sm.mkhc, Zpz_sc01141.1.g00130.1.am.mk, Zpz_sc01141.1.g00140.1.am.mk, Zpz_sc01142.1.g00070.1.sm.mk, Zpz_sc01142.1.g00080.1.sm.mk, Zpz_sc01142.1.g00100.1.sm.mk, Zpz_sc01142.1.g00150.1.am.mk, Zpz_sc01142.1.g00170.1.sm.mkhc, Zpz_sc01143.1.g00030.1.sm.mkhc, Zpz_sc01143.1.g00080.1.sm.mk, Zpz_sc01143.1.g00100.1.am.mk, Zpz_sc01143.1.g00110.1.sm.mk, Zpz_sc01143.1.g00120.1.sm.mkhc, Zpz_sc01143.1.g00190.1.am.mk, Zpz_sc01143.1.g00200.1.sm.mk, Zpz_sc01144.1.g00020.1.am.mk, Zpz_sc01144.1.g00070.1.es.mkhc, Zpz_sc01145.1.g00030.1.sm.mkhc, Zpz_sc01145.1.g00050.1.am.mk, Zpz_sc01145.1.g00060.1.sm.mk, Zpz_sc01145.1.g00120.1.sm.mkhc, Zpz_sc01145.1.g00140.1.am.mk, Zpz_sc01145.1.g00150.1.am.mk, Zpz_sc01146.1.g00010.1.am.mk, Zpz_sc01146.1.g00020.1.am.mk

Regulon: Zpz_sc01002.1.g00140.1.am.mk targets
